A KEGG organism pathway
Organism: Dromaius novaehollandiae (emu) (Eukaryotes > Animals > Birds > Palaeognathae)
The steps and any description are KEGG's general ones. This genome's genes are matched to them by orthology.

Genes:
  ITGB1 (112984028): integrin beta-1 [K05719]
  ITGA2 (112995762): integrin alpha-2 [K06481]

This pathway is Virion - Rotavirus - Dromaius novaehollandiae (emu).
KEGG pathway dne03271
Class: Genetic Information Processing > Information processing in viruses
